# Cysteine and methionine metabolism - Coprococcus eutactus
KEGG pathway cev00270
Organism: Coprococcus eutactus (Prokaryotes > Bacteria > Clostridia > Coprococcus)
Genes are placed on KEGG's reference pathway by orthology. The organism may not use every step.
Class: Metabolism > Amino acid metabolism

Cysteine and methionine are sulfur-containing amino acids. Cysteine is synthesized from serine through different pathways in different organism groups. In bacteria and plants, cysteine is converted from serine (via acetylserine) by transfer of hydrogen sulfide. In animals, methionine-derived homocysteine is used as sulfur source and its condensation product with serine (cystathionine) is converted to cysteine. Cysteine is metabolized to pyruvate in multiple routes. Methionine is an essential amino acid, which animals cannot synthesize. In bacteria and plants, methionine is synthesized from aspartate. S-Adenosylmethionine (SAM), synthesized from methionine and ATP, is a methyl group donor in many important transfer reactions including DNA methylation for regulation of gene expression. SAM may also be used to regenerate methionine in the methionine salvage pathway.

Cysteine biosynthesis, serine => cysteine (module M00021, complete in this genome):
1) L-Serine <=> O-Acetyl-L-serine. L-Serine + Acetyl-CoA <=> O-Acetyl-L-serine + CoA (R00586, EC 2.3.1.30). Catalysed by serine O-acetyltransferase: LK421_09735.
2) O-Acetyl-L-serine + Hydrogen sulfide => L-Cysteine. O-Acetyl-L-serine + Hydrogen sulfide <=> L-Cysteine + Acetate (R00897, EC 2.5.1.47). Catalysed by cysteine synthase: cysK (LK421_04080), cysK (LK421_04990), cysK (LK421_08395).

Methionine biosynthesis, aspartate => homoserine => methionine (module M00017, partly present):
1) L-Aspartate => 4-Phospho-L-aspartate. ATP + L-Aspartate <=> ADP + 4-Phospho-L-aspartate (R00480, EC 2.7.2.4). Catalysed by aspartate kinase: LK421_08715, LK421_10500.
2) 4-Phospho-L-aspartate => L-Aspartate 4-semialdehyde. L-Aspartate 4-semialdehyde + Orthophosphate + NADP+ <=> 4-Phospho-L-aspartate + NADPH + H+ (R02291, EC 1.2.1.11). Catalysed by aspartate-semialdehyde dehydrogenase: asd (LK421_01725).
3) L-Aspartate 4-semialdehyde <=> L-Homoserine. L-Homoserine + NAD+ <=> L-Aspartate 4-semialdehyde + NADH + H+ (R01773, EC 1.1.1.3). Catalysed by homoserine dehydrogenase: LK421_10495. Alternatively: L-Homoserine + NADP+ <=> L-Aspartate 4-semialdehyde + NADPH + H+ (R01775, EC 1.1.1.3). Catalysed by homoserine dehydrogenase: LK421_10495.
4) L-Homoserine <=> O-Succinyl-L-homoserine. Succinyl-CoA + L-Homoserine <=> CoA + O-Succinyl-L-homoserine (R01777, EC 2.3.1.46). Catalysed by homoserine O-succinyltransferase/O-acetyltransferase: metA (LK421_01575).
5) O-Succinyl-L-homoserine => L-Cystathionine. Reaction R03260. No gene is listed for this step.
6) From the product of step 3: L-Homoserine => O-Phospho-L-homoserine. Reaction R01771. No gene is listed for this step.
7) O-Phospho-L-homoserine => L-Cystathionine. Reaction R13363. No gene is listed for this step.
8) L-Cystathionine => L-Homocysteine. L-Cystathionine + H2O <=> L-Homocysteine + Ammonia + Pyruvate (R01286, EC 4.4.1.13). Catalysed by cysteine-S-conjugate beta-lyase: LK421_04845.
9) L-Homocysteine => L-Methionine. 5-Methyltetrahydrofolate + L-Homocysteine <=> Tetrahydrofolate + L-Methionine (R00946, EC 2.1.1.13). Catalysed by 5-methyltetrahydrofolate--homocysteine methyltransferase: LK421_00145; methionine synthase / methylenetetrahydrofolate reductase (NADH): LK421_06145. Alternatively: 5-Methyltetrahydropteroyltri-L-glutamate + L-Homocysteine <=> Tetrahydropteroyltri-L-glutamate + L-Methionine (R04405, EC 2.1.1.14). Catalysed by 5-methyltetrahydropteroyltriglutamate--homocysteine methyltransferase: metE (LK421_05925).

Cysteine biosynthesis, methionine => cysteine (module M00609, partly present):
1) L-Methionine => S-Adenosyl-L-methionine. Orthophosphate + Diphosphate + S-Adenosyl-L-methionine <=> ATP + L-Methionine + H2O (R00177, EC 2.5.1.6). Catalysed by S-adenosylmethionine synthetase: metK (LK421_07500).
2) S-Adenosyl-L-methionine => S-Adenosyl-L-homocysteine. Reaction R10404. No gene is listed for this step.
3) S-Adenosyl-L-homocysteine => S-Ribosyl-L-homocysteine. S-Adenosyl-L-homocysteine + H2O <=> S-Ribosyl-L-homocysteine + Adenine (R00194, EC 3.2.2.9). Catalysed by adenosylhomocysteine nucleosidase: LK421_01380.
4) S-Ribosyl-L-homocysteine => L-Homocysteine. S-Ribosyl-L-homocysteine <=> (S)-4,5-Dihydroxypentane-2,3-dione + L-Homocysteine (R01291, EC 4.4.1.21). Catalysed by S-ribosylhomocysteine lyase: LK421_01375.
5) L-Homocysteine => L-Cystathionine. Reaction R10305. No gene is listed for this step.
6) L-Cystathionine <=> L-Cysteine. Reaction R01001. No gene is listed for this step.

Further reactions:
* 5'-Methylthioadenosine => 5-Methylthio-D-ribose. 5'-Methylthioadenosine + H2O <=> Adenine + 5-Methylthio-D-ribose (R01401, EC 3.2.2.9). Catalysed by adenosylhomocysteine nucleosidase: LK421_01380.
* 5'-Methylthioadenosine => S-Methyl-5-thio-D-ribose 1-phosphate. 5'-Methylthioadenosine + Orthophosphate <=> Adenine + S-Methyl-5-thio-D-ribose 1-phosphate (R01402, EC 2.4.2.28). Catalysed by purine-nucleoside/S-methyl-5'-thioadenosine phosphorylase / adenosine deaminase: pgeF (LK421_13650).
* Methanethiol => L-Methionine. O-Acetyl-L-homoserine + Methanethiol <=> L-Methionine + Acetate (R00651, EC 2.5.1.49). Catalysed by O-acetylhomoserine (thiol)-lyase: LK421_04085, LK421_04795, LK421_04935.
* 5'-Methylthioadenosine => 5'-S-Methyl-5'-thioinosine. 5'-Methylthioadenosine + H2O <=> 5'-S-Methyl-5'-thioinosine + Ammonia (R09660, EC 3.5.4.31). Catalysed by 5-methylthioadenosine/S-adenosylhomocysteine deaminase: LK421_10610.
* S-Inosyl-L-homocysteine => S-Adenosyl-L-homocysteine. S-Adenosyl-L-homocysteine + H2O <=> S-Inosyl-L-homocysteine + Ammonia (R00193, EC 3.5.4.28). Catalysed by 5-methylthioadenosine/S-adenosylhomocysteine deaminase: LK421_10610.
* L-Homoserine => O-Acetyl-L-homoserine. Acetyl-CoA + L-Homoserine <=> CoA + O-Acetyl-L-homoserine (R01776, EC 2.3.1.31). Catalysed by homoserine O-succinyltransferase/O-acetyltransferase: metA.
* O-Acetyl-L-homoserine => L-Homocysteine. O-Acetyl-L-homoserine + Hydrogen sulfide <=> L-Homocysteine + Acetate (R01287, EC 2.5.1.49). Catalysed by O-acetylhomoserine (thiol)-lyase: LK421_04085, LK421_04795, LK421_04935.
* O-Acetyl-L-homoserine => L-Homocysteine. O-Acetyl-L-homoserine + Thiosulfate + Thioredoxin + H+ <=> L-Homocysteine + Sulfite + Thioredoxin disulfide + Acetate (R02026). Catalysed by O-acetylhomoserine (thiol)-lyase: LK421_04085, LK421_04795, LK421_04935.
* 2-Oxobutanoate <=> (S)-2-Aminobutanoate. (S)-2-Aminobutanoate + 2-Oxoglutarate <=> 2-Oxobutanoate + L-Glutamate (R10991, EC 2.6.1.42). Catalysed by branched-chain amino acid aminotransferase: LK421_03680.
* L-Cysteine <=> Pyruvate. L-Cysteine + H2O <=> Hydrogen sulfide + Pyruvate + Ammonia (R00782, EC 4.4.1.13). Catalysed by cysteine-S-conjugate beta-lyase: LK421_04845.
* 3-Sulfino-L-alanine => 3-Sulfinylpyruvate. 3-Sulfino-L-alanine + 2-Oxoglutarate <=> 3-Sulfinylpyruvate + L-Glutamate (R02619, EC 2.6.1.1). Catalysed by aspartate aminotransferase: LK421_06390.
* Mercaptopyruvate => 3-Mercaptolactate. 3-Mercaptolactate + NAD+ <=> Mercaptopyruvate + NADH + H+ (R03104, EC 1.1.1.27). Catalysed by L-lactate dehydrogenase: LK421_11820.
* L-Cysteine <=> Mercaptopyruvate. L-Cysteine + 2-Oxoglutarate <=> Mercaptopyruvate + Glutamate (R00896, EC 2.6.1.1). Catalysed by aspartate aminotransferase: LK421_06390.
* L-Cysteate <=> 3-Sulfopyruvate. L-Cysteate + 2-Oxoglutarate <=> 3-Sulfopyruvate + L-Glutamate (R02433, EC 2.6.1.1). Catalysed by aspartate aminotransferase: LK421_06390.
* L-Cystine => Thiocysteine. L-Cystine + H2O <=> Pyruvate + Ammonia + Thiocysteine (R02408, EC 4.4.1.13). Catalysed by cysteine-S-conjugate beta-lyase: LK421_04845.
* O-Phospho-L-serine <=> 3-Phosphonooxypyruvate. O-Phospho-L-serine + 2-Oxoglutarate <=> 3-Phosphonooxypyruvate + L-Glutamate (R04173, EC 2.6.1.52). Catalysed by phosphoserine aminotransferase: serC (LK421_01735).
* 3-Phosphonooxypyruvate <=> 3-Phospho-D-glycerate. 3-Phospho-D-glycerate + NAD+ <=> 3-Phosphonooxypyruvate + NADH + H+ (R01513, EC 1.1.1.95). Catalysed by D-3-phosphoglycerate dehydrogenase / 2-oxoglutarate reductase: LK421_01730.
* O-Phospho-L-serine => L-Cysteine. O-Phospho-L-serine + Hydrogen sulfide <=> L-Cysteine + Orthophosphate (R07274, EC 2.5.1.47). Catalysed by cysteine synthase: cysK.

Modules complete in this genome:
* Cysteine biosynthesis, serine => cysteine (M00021)
